Organism: Borrelia crocidurae DOU. Proteins placed by automatic annotation (unreviewed entries).

Sub-pathway: glycine from L-serine
Step 1 of 1: glycine hydroxymethyltransferase (EC 2.1.2.1). Genes: glyA (BCD_0599, W5SIC6)
  (6R)-5,10-methylene-5,6,7,8-tetrahydrofolate + glycine + H2O = (6S)-5,6,7,8-tetrahydrofolate + L-serine [RHEA:15481]

Pathway: glycine biosynthesis (amino-acid biosynthesis) in Borrelia crocidurae DOU.
